Ribosome 30S subunit in Empedobacter falsenii 1681-1

Genome GCF_013488205.1 (Bacteroidota); 21 of 21 orthologous groups present.

- RpsA, Ribosomal protein S1 (COG0539): FH779_RS14440 (WP_180905201.1, 608 aa)
- RpsB, Ribosomal protein S2 (COG0052): FH779_RS12680 (WP_038334479.1, 248 aa)
- RpsC, Ribosomal protein S3 (COG0092): FH779_RS02200 (WP_135835269.1, 240 aa)
- RpsD, Ribosomal protein S4 or related protein (COG0522): FH779_RS02300 (WP_114999018.1, 200 aa)
- RpsE, Ribosomal protein S5 (COG0098): FH779_RS02260 (WP_280037223.1, 174 aa)
- RpsF, Ribosomal protein S6 (COG0360): FH779_RS12605 (WP_038334492.1, 115 aa)
- RpsG, Ribosomal protein S7 (COG0049): FH779_RS02145 (WP_019974210.1, 158 aa)
- RpsH, Ribosomal protein S8 (COG0096): FH779_RS02245 (WP_019974187.1, 133 aa)
- RpsI, Ribosomal protein S9 (COG0103): FH779_RS12675 (WP_038334481.1, 128 aa)
- RpsJ, Ribosomal protein S10 (COG0051): FH779_RS02155 (WP_019974208.1, 101 aa)
- RpsK, Ribosomal protein S11 (COG0100): FH779_RS02295 (WP_019974178.1, 129 aa)
- RpsL, Ribosomal protein S12 (COG0048): FH779_RS02140 (WP_019974211.1, 127 aa)
- RpsM, Ribosomal protein S13 (COG0099): FH779_RS02290 (WP_038335547.1, 125 aa)
- RpsN, Ribosomal protein S14 (COG0199): FH779_RS02235 (WP_019974193.1, 89 aa)
- RpsO, Ribosomal protein S15P/S13E (COG0184): FH779_RS05345 (WP_038333654.1, 89 aa)
- RpsP, Ribosomal protein S16 (COG0228): FH779_RS15455 (WP_180905332.1, 175 aa)
- RpsQ, Ribosomal protein S17 (COG0186): FH779_RS02215 (WP_019974197.1, 84 aa)
- RpsR, Ribosomal protein S18 (COG0238): FH779_RS12610 (WP_019976570.1, 100 aa)
- RpsS, Ribosomal protein S19 (COG0185): FH779_RS02190 (WP_019974202.1, 92 aa)
- RpsT, Ribosomal protein S20 (COG0268): FH779_RS00665 (WP_038334974.1, 84 aa)
- RpsU, Ribosomal protein S21 (COG0828): FH779_RS01525 (WP_038331168.1, 64 aa)
